Amino sugar and nucleotide sugar metabolism in Kluyveromyces lactis
Subsystem of ecModel_batch_improved (Yeast-Species-GEMs, ec_Kluyveromyces_lactis_GEM), a genome-scale metabolic model of Kluyveromyces lactis. It holds 38 reactions and 20 genes.

reaction | equation | compartment | EC | gene rule | PMID
r_0458No1: galactokinase (No1) | ATP + D-galactose + 4.9781e-06 prot_P09608 → ADP + alpha-D-galactose 1-phosphate + H+ | cytoplasm | - | GAL1 | -
r_0459No1: galactose-1-phosphate uridylyltransferase (No1) | alpha-D-galactose 1-phosphate + H+ + UTP + 2.8144e-07 prot_P09580 → diphosphate + UDP-D-galactose | cytoplasm | - | GAL7 | -
r_1070_REVNo1: UDPglucose 4-epimerase (reversible) (No1) | UDP-D-galactose + 1.0684e-07 prot_P09609 → UDP-D-glucose | cytoplasm | - | GAL10 | -
r_1070No1: UDPglucose 4-epimerase (No1) | UDP-D-glucose + 1.0684e-07 prot_P09609 → UDP-D-galactose | cytoplasm | - | GAL10 | -
r_1071_REVNo1: UDPglucose--hexose-1-phosphate uridylyltransferase (reversible) (No1) | D-glucose 1-phosphate + UDP-D-galactose + 2.8144e-07 prot_P09580 → alpha-D-galactose 1-phosphate + UDP-D-glucose | cytoplasm | - | GAL7 | -
r_1071No1: UDPglucose--hexose-1-phosphate uridylyltransferase (No1) | alpha-D-galactose 1-phosphate + UDP-D-glucose + 2.8144e-07 prot_P09580 → D-glucose 1-phosphate + UDP-D-galactose | cytoplasm | - | GAL7 | -
r_0888_REV: phosphoglucomutase (reversible) | D-glucose 1-phosphate → D-glucose 6-phosphate | cytoplasm | 5.4.2.2 | KLLA0_B12694g | -
r_0888: phosphoglucomutase | D-glucose 6-phosphate → D-glucose 1-phosphate | cytoplasm | 5.4.2.2 | KLLA0_B12694g | -
r_1084No1: UTP-glucose-1-phosphate uridylyltransferase (No1) | D-glucose 1-phosphate + H+ + UTP + 6.9444e-06 prot_Q6CIL7 → diphosphate + UDP-D-glucose | cytoplasm | - | KLLA0_F25652g | -
r_1084_REVNo1: UTP-glucose-1-phosphate uridylyltransferase (reversible) (No1) | diphosphate + UDP-D-glucose + 4.3745e-05 prot_Q6CIL7 → D-glucose 1-phosphate + H+ + UTP | cytoplasm | - | KLLA0_F25652g | -
r_1069: UDP-N-acetylglucosamine diphosphorylase | H+ + N-acetyl-alpha-D-glucosamine 1-phosphate + UTP → diphosphate + UDP-N-acetyl-alpha-D-glucosamine | cytoplasm | 2.7.7.23 | Q6CPW6_KLULA | -
r_1069_REV: UDP-N-acetylglucosamine diphosphorylase (reversible) | diphosphate + UDP-N-acetyl-alpha-D-glucosamine → H+ + N-acetyl-alpha-D-glucosamine 1-phosphate + UTP | cytoplasm | 2.7.7.23 | Q6CPW6_KLULA | -
r_0882_REVNo1: phosphoacetylglucosamine mutase (reversible) (No1) | N-acetyl-alpha-D-glucosamine 1-phosphate + 9.4482e-05 prot_Q6CSH9 → N-acetyl-D-glucosamine 6-phosphate | cytoplasm | - | Q6CSH9_KLULA | -
r_0882No1: phosphoacetylglucosamine mutase (No1) | N-acetyl-D-glucosamine 6-phosphate + 9.4482e-05 prot_Q6CSH9 → N-acetyl-alpha-D-glucosamine 1-phosphate | cytoplasm | - | Q6CSH9_KLULA | -
r_0760_REVNo1: N-acetylglucosamine-6-phosphate synthase (reversible) (No1) | CoA + H+ + N-acetyl-D-glucosamine 6-phosphate + 7.3099e-06 prot_Q6CRN3 → acetyl-CoA + alpha-D-glucosamine 6-phosphate | cytoplasm | - | Q6CRN3_KLULA | -
r_0760No1: N-acetylglucosamine-6-phosphate synthase (No1) | acetyl-CoA + alpha-D-glucosamine 6-phosphate + 7.3099e-06 prot_Q6CRN3 → CoA + H+ + N-acetyl-D-glucosamine 6-phosphate | cytoplasm | - | Q6CRN3_KLULA | -
r_0890_REVNo1: phosphoglucosamine mutase (reversible) (No1) | alpha-D-glucosamine 6-phosphate + 9.4482e-05 prot_Q6CSH9 → alpha-D-glucosamine 1-phosphate | cytoplasm | - | Q6CSH9_KLULA | -
r_0890No1: phosphoglucosamine mutase (No1) | alpha-D-glucosamine 1-phosphate + 9.4482e-05 prot_Q6CSH9 → alpha-D-glucosamine 6-phosphate | cytoplasm | - | Q6CSH9_KLULA | -
arm_r_0272: chitin synthase (arm) | UDP-N-acetyl-alpha-D-glucosamine → pmet_r_0272 | cytoplasm | - | Q6CJ68_KLULA or Q6CS65_KLULA or Q6CS67_KLULA | -
r_0272No1: chitin synthase (No1) | pmet_r_0272 + 6.8477e-07 prot_Q6CJ68 → chitin + H+ + UDP | cytoplasm | - | Q6CJ68_KLULA | -
r_0271: chitin deacetylase | chitin [cytoplasm] + H2O [cytoplasm] → acetate [cytoplasm] + chitosan [cell envelope] + H+ [cytoplasm] | several | 3.5.1.41 | KLLA0_C17226g | -
r_0272No2: chitin synthase (No2) | pmet_r_0272 + 6.8477e-07 prot_Q6CS65 → chitin + H+ + UDP | cytoplasm | - | Q6CS65_KLULA | -
r_0272No3: chitin synthase (No3) | pmet_r_0272 + 6.8477e-07 prot_Q6CS67 → chitin + H+ + UDP | cytoplasm | - | Q6CS67_KLULA | -
r_0467No1: glucose-6-phosphate isomerase (No1) | D-glucose 6-phosphate + 2.7778e-07 prot_P12341 → D-fructose 6-phosphate | cytoplasm | - | G6PI_KLULA | -
r_0477: glutamine-fructose-6-phosphate transaminase | D-fructose 6-phosphate + L-glutamine → alpha-D-glucosamine 6-phosphate + L-glutamate | cytoplasm | 2.6.1.16 | Q6CK47_KLULA | -
r_0467_REVNo1: glucose-6-phosphate isomerase (reversible) (No1) | D-fructose 6-phosphate + 4.2735e-07 prot_P12341 → D-glucose 6-phosphate | cytoplasm | - | G6PI_KLULA | -
r_0723_REVNo1: mannose-6-phosphate isomerase (reversible) (No1) | D-fructose 6-phosphate + 1.9701e-06 prot_Q6CQW4 → D-mannose 6-phosphate | cytoplasm | - | Q6CQW4_KLULA | -
r_0723No1: mannose-6-phosphate isomerase (No1) | D-mannose 6-phosphate + 1.3889e-05 prot_Q6CQW4 → D-fructose 6-phosphate | cytoplasm | - | Q6CQW4_KLULA | -
r_0902_REVNo1: phosphomannomutase (reversible) (No1) | D-mannose 6-phosphate + 2.775e-05 prot_F2Z6D6 → D-mannose 1-phosphate | cytoplasm | - | F2Z6D6_KLULA | -
r_0722No1: mannose-1-phosphate guanylyltransferase (No1) | D-mannose 1-phosphate + GTP + H+ + 1.418e-06 prot_Q70SJ2 → diphosphate + GDP-alpha-D-mannose | cytoplasm | - | MPG1_KLULA | -
r_0902No1: phosphomannomutase (No1) | D-mannose 1-phosphate + 6.3131e-05 prot_F2Z6D6 → D-mannose 6-phosphate | cytoplasm | - | F2Z6D6_KLULA | -
r_0533No1: hexokinase (D-fructose:ATP) (No1) | ATP + D-fructose + 4.4587e-06 prot_P33284 → ADP + D-fructose 6-phosphate + H+ | cytoplasm | - | HXK_KLULA | -
arm_r_0534: hexokinase (D-glucose:ATP) (arm) | ATP + D-glucose → pmet_r_0534 | cytoplasm | - | HXKG_KLULA or HXK_KLULA | -
r_0534No1: hexokinase (D-glucose:ATP) (No1) | pmet_r_0534 + 1.8618e-07 prot_Q6CUZ3 → ADP + D-glucose 6-phosphate + H+ | cytoplasm | - | HXKG_KLULA | -
r_0534No2: hexokinase (D-glucose:ATP) (No2) | 0.00016633 prot_P33284 + pmet_r_0534 → ADP + D-glucose 6-phosphate + H+ | cytoplasm | - | HXK_KLULA | -
r_0535No1: hexokinase (D-mannose:ATP) (No1) | ATP + D-mannose + 4.4587e-06 prot_P33284 → ADP + D-mannose 6-phosphate + H+ | cytoplasm | - | HXK_KLULA | -
r_0907: phosphopentomutase | alpha-D-ribose 1-phosphate(2-) → ribose-5-phosphate | cytoplasm | 5.4.2.2, 5.4.2.7 | KLLA0_B12694g or Q6CSF0_KLULA | -
r_0907_REV: phosphopentomutase (reversible) | ribose-5-phosphate → alpha-D-ribose 1-phosphate(2-) | cytoplasm | 5.4.2.2, 5.4.2.7 | KLLA0_B12694g or Q6CSF0_KLULA | -